# Salmonella enterica subsp. enterica serovar Enteritidis str. EC20090641

Carbohydrate-active enzymes of this genome, by CAZy family (locus or protein name [GenBank protein]).
Taxonomy ID: 1412453
Lineage: cellular organisms; Bacteria; Pseudomonadati; Pseudomonadota; Gammaproteobacteria; Enterobacterales; Enterobacteriaceae; Salmonella; Salmonella enterica; Salmonella enterica subsp. enterica; Salmonella enterica subsp. enterica serovar Enteritidis
Glycoside Hydrolases (GH) in 50 proteins; GlycosylTransferases (GT) in 44 proteins; Carbohydrate Esterases (CE) in 3 proteins; Carbohydrate-Binding Modules (CBM) in 13 proteins

GH1
  AU29_21120 [AHV15991.1]
  AU29_16775 [AHV15248.1]
GH3
  AU29_12205 [AHV14469.1]
  AU29_10640 [AHV14198.1]
GH4
  AU29_09980 [AHV14085.1]
  AU29_23980 [AHV16454.1]
  AU29_23980 [AHV16454.2]
GH8
  AU29_20190 [AHV15834.1]
GH13
  AU29_20480 (MalS) [AHV15883.1]
  AU29_06055 [AHV13406.1]
  AU29_24715 [AHV16584.1]
  AU29_08660 [AHV13848.1]
GH18+CBM5
  AU29_00095 [AHV12396.1]
GH19
  AU29_06710 (fragment) [AHV13516.1]
GH19+CBM73
  AU29_01360 [AHV12618.1]
GH23
  AU29_15785 [AHV15072.1]
  AU29_14500 [AHV14856.1]
  AU29_25515 [AHV16705.1]
  AU29_07155 (EmtA) [AHV13589.1]
  AU29_17155 (MltC) [AHV15310.1]
  AU29_17155 (MltC) [AHV15310.2]
GH23+CBM50+CBM50
  AU29_01505 (MltD) [AHV12639.1]
  AU29_01505 (MltD) [AHV12639.2]
GH24
  AU29_15020 [AHV14940.1]
  AU29_20115 (fragment) [AHV15822.1]
  AU29_06615 [AHV13504.1]
GH31
  AU29_20950 [AHV15969.1]
  AU29_22455 [AHV16206.1]
  AU29_00230 [AHV12419.1]
GH33
  AU29_10390 [AHV14158.1]
GH37
  AU29_07170 (TreA) [AHV13592.1]
  AU29_20105 (TreF) [AHV15820.1]
GH43
  AU29_00875 [AHV12530.1]
GH73
  AU29_10795 (FlgJ) [AHV14226.1]
  AU29_20470 [AHV15882.1]
GH77
  AU29_19630 (MalQ) [AHV15733.1]
GH102
  AU29_16420 (MltA) [AHV15187.1]
GH103
  AU29_15530 [AHV15024.1]
GH105
  AU29_06340 [AHV13453.1]
GH108
  AU29_08115 [AHV13749.1]
  AU29_00085 [AHV12394.1]
GH127
  AU29_20560 [AHV15898.1]
GH186
  AU29_10975 (MdoG) [AHV14258.1]
  AU29_08305 (MdoD) [AHV13783.1]
GHnc
  AU29_21240 [AHV16010.1]
GT1
  AU29_15190 [AHV14970.1]
GT2
  AU29_11910 [AHV14416.1]
  AU29_11780 [AHV14391.1]
  AU29_03010 [AHV12904.1]
  AU29_11770 [AHV14389.1]
  AU29_20730 [AHV15928.1]
  AU29_10970 [AHV14257.1]
  AU29_11930 [AHV14420.1]
  AU29_12905 [AHV14591.1]
  AU29_13470 (short fragment) [AHV14687.1]
  AU29_20200 (BcsA) [AHV15836.1]
GT4
  AU29_20805 [AHV15943.1]
  AU29_11885 [AHV14411.1]
  AU29_11775 [AHV14390.1]
  AU29_11855 [AHV14405.1]
  AU29_20765 [AHV15935.1]
  AU29_20790 [AHV15940.1]
GT5
  AU29_19735 (GlgA) [AHV15754.1]
GT8
  AU29_20785 [AHV15939.1]
  AU29_20780 [AHV15938.1]
GT9
  AU29_20750 [AHV15932.1]
  AU29_20810 [AHV15944.1]
  AU29_20755 [AHV15933.1]
GT19
  AU29_01340 (LpxB) [AHV12614.1]
GT20
  AU29_06245 [AHV13437.1]
GT26
  AU29_21935 [AHV16129.1]
GT28
  AU29_00755 (MurG) [AHV12508.1]
GT30
  AU29_20815 [AHV15945.1]
GT35
  AU29_19635 [AHV15734.1]
  AU29_19730 [AHV15753.1]
GT51
  AU29_01125 (MrcB) [AHV12573.1]
  AU29_19515 (MrcA) [AHV15713.1]
  AU29_18560 (MtgA) [AHV15553.1]
  AU29_14285 [AHV14820.1]
GT56
  AU29_21925 [AHV16127.1]
GT73
  AU29_20770 [AHV15936.1]
GT83
  AU29_12920 (ArnT) [AHV14594.1]
  AU29_12920 (ArnT) [AHV14594.2]
GT119
  AU29_00750 [AHV12507.1]
  AU29_03425 [AHV12978.1]
GT120
  AU29_21930 [AHV16128.1]
GT121
  AU29_20760 [AHV15934.1]
GTnc
  AU29_11920 [AHV14418.1]
  AU29_23260 [AHV16336.1]
CE8
  AU29_04185 [AHV13098.1]
CE9
  AU29_03660 (NagA) [AHV13014.1]
CE11
  AU29_00785 (LpxC) [AHV12514.1]
CBM34+GH13
  AU29_02175 [AHV12755.1]
CBM48+GH13
  AU29_08665 [AHV13849.1]
  AU29_19750 [AHV15757.1]
  AU29_19745 [AHV15756.1]
  AU29_08655 [AHV13847.1]
CBM50
  AU29_16700 [AHV15234.1]
  AU29_06450 [AHV13474.1]
  AU29_16030 (NlpD) [AHV15118.1]
  AU29_15310 [AHV14991.1]